Transport in Bacillus cohnii NBRC 15565
Subsystem of EMBL GEMs Bacillus cohnii NBRC 15565, a genome-scale metabolic model of Bacillus cohnii NBRC 15565. It holds 100 reactions and 107 genes.
The model file names no subsystems; reactions are grouped by the subsystem or pathway that their identifiers have in BiGG, VMH, KEGG or MetaCyc, so a group may be only a fragment of its pathway.

1. 2 Phosphoglycolate transport inout via proton symport (2PGLYCt6)
   H+ [extracellular space] + 2-Phosphoglycolate [extracellular space] ⇌ 2-Phosphoglycolate [cytosol] + H+ [cytosol]

2. 3  AMP transport inout via proton symport (3AMPt6)
   3'-AMP [extracellular space] + H+ [extracellular space] ⇌ H+ [cytosol] + 3'-AMP [cytosol]

3. 3  CMP transport in via proton symport (3CMPt6)
   3'-cmp [extracellular space] + H+ [extracellular space] ⇌ H+ [cytosol] + 3'-cmp [cytosol]

4. Guanosine 3  phsophate transport inout via proton symport (3GMPt6)
   3'-GMP [extracellular space] + H+ [extracellular space] ⇌ H+ [cytosol] + 3'-GMP [cytosol]

5. 3  UMP transport in via proton symport (3UMPt6)
   3'-UMP [extracellular space] + H+ [extracellular space] ⇌ H+ [cytosol] + 3'-UMP [cytosol]

6. L arabinitol transport via passive diffusion (ABTt_1)
   L Arabinitol [extracellular space] ⇌ L Arabinitol [cytosol]

7. Agmatine/putrescine antiporter (periplasm) (AGMPTRCtpp)
   Putrescine [cytosol] + Agmatine [periplasm] ⇌ Agmatine [cytosol] + Putrescine [periplasm]
   Genes: WP_084380208.1

8. L-arabinose transport via ABC system (ARBabc), EC 3.6.3.17
   ATP [cytosol] + H2O [cytosol] + L-Arabinose [extracellular space] → ADP [cytosol] + L-Arabinose [cytosol] + H+ [cytosol] + Phosphate [cytosol]
   Genes: WP_066414217.1 and WP_066415477.1 and WP_066420361.1

9. L-arabinose transport via proton symport (ARBt2r)
   L-Arabinose [extracellular space] + H+ [extracellular space] ⇌ L-Arabinose [cytosol] + H+ [cytosol]
   Genes: WP_066417092.1

10. Arbutin transport via PEPPyr PTS (ARBTpts)
   Phosphoenolpyruvate [cytosol] + Arbutin [extracellular space] → Arbutin 6-phosphate [cytosol] + Pyruvate [cytosol]
   Genes: WP_066413151.1 and WP_066416399.1 and WP_066416400.1

11. Beta Alanine transport in via proton symport (BALAt2r)
   Beta-Alanine [extracellular space] + H+ [extracellular space] → Beta-Alanine [cytosol] + H+ [cytosol]
   Genes: WP_084380208.1

12. R R  butanediol transport (BTDt_RR)
   R R 2 3 Butanediol [cytosol] ⇌ R R 2 3 Butanediol [extracellular space]

13. Butanesulfonate transport via ABC system (BUTSabc)
   ATP [cytosol] + H2O [cytosol] + Butanesulfonate [extracellular space] → ADP [cytosol] + H+ [cytosol] + Phosphate [cytosol] + Butanesulfonate [cytosol]
   Genes: WP_066420718.1 and WP_066420719.1 and WP_066420720.1

14. Calcium efflux  via ABC system (CA2abc1), EC 3.6.3, 3.6.3.8
   ATP [cytosol] + Calcium [cytosol] + H2O [cytosol] → ADP [cytosol] + H+ [cytosol] + Phosphate [cytosol] + Calcium [extracellular space]
   Genes: WP_066421864.1

15. Cadmium transport out via ABC system (CD2abc1), EC 3.6.3.46
   ATP [cytosol] + Cadmium [cytosol] + H2O [cytosol] → ADP [cytosol] + H+ [cytosol] + Phosphate [cytosol] + Cadmium [extracellular space]
   Genes: WP_066421284.1

16. Oligo-cellulose (6) transport via ABC system (CEL6abc)
   ATP [cytosol] + H2O [cytosol] + Cellulose (n=6 repeating units) [extracellular space] → ADP [cytosol] + H+ [cytosol] + Phosphate [cytosol] + Cellulose (n=6 repeating units) [cytosol]

17. Choline sulfate transport in via ABC system (CHOLSabc_1)
   ATP [cytosol] + H2O [cytosol] + Choline sulfate [extracellular space] → ADP [cytosol] + H+ [cytosol] + Phosphate [cytosol] + Choline sulfate [cytosol]

18. Cobalt transport via ABC system (COabc)
   ATP [cytosol] + H2O [cytosol] + Co2+ [extracellular space] → ADP [cytosol] + Co2+ [cytosol] + H+ [cytosol] + Phosphate [cytosol]
   Genes: (WP_066417195.1 and WP_066417197.1) or (WP_066414112.1 and WP_066414115.1 and WP_066414117.1)

19. Cytosine transport in via proton symport (CSNt2)
   Cytosine [extracellular space] + H+ [extracellular space] → Cytosine [cytosol] + H+ [cytosol]
   Genes: WP_066421311.1

20. Copper export via ATPase (Cut1), EC 3.6.3.4
   ATP [cytosol] + Cu2+ [cytosol] + H2O [cytosol] → ADP [cytosol] + H+ [cytosol] + Phosphate [cytosol] + Cu2+ [extracellular space]
   Genes: WP_066416935.1 or WP_066417738.1

21. Cytidine transport in via proton symport (CYTDt2)
   Cytidine [extracellular space] + H+ [extracellular space] → Cytidine [cytosol] + H+ [cytosol]
   Genes: WP_066421245.1

22. D-alanine transport via proton symport (DALAt2r)
   D-Alanine [extracellular space] + H+ [extracellular space] ⇌ D-Alanine [cytosol] + H+ [cytosol]
   Genes: WP_066421387.1 or WP_066421675.1 or WP_084380208.1

23. Dextrin transport in via proton symport (DEXTRINt2)
   H+ [extracellular space] + Dextrin [extracellular space] → H+ [cytosol] + Dextrin [cytosol]

24. Dipeptide transport via ABC system  cgly (DIPEPabc15)
   ATP [cytosol] + H2O [cytosol] + Cys-Gly [extracellular space] → ADP [cytosol] + Cys-Gly [cytosol] + H+ [cytosol] + Phosphate [cytosol]
   Genes: WP_066416626.1 and WP_066416628.1 and WP_066416631.1 and WP_066416633.1

25. D-serine transport via proton symport (DSERt2)
   H+ [extracellular space] + D-Serine [extracellular space] ⇌ H+ [cytosol] + D-Serine [cytosol]
   Genes: WP_084380208.1

26. Ethanesulfonate transport via ABC system (ETHSabc)
   ATP [cytosol] + H2O [cytosol] + Ethanesulfonate [extracellular space] → ADP [cytosol] + H+ [cytosol] + Phosphate [cytosol] + Ethanesulfonate [cytosol]
   Genes: WP_066420718.1 and WP_066420719.1 and WP_066420720.1

27. Iron (II) transport via ABC system (FE2abc)
   ATP [cytosol] + H2O [cytosol] + Fe2+ [extracellular space] → ADP [cytosol] + Fe2+ [cytosol] + H+ [cytosol] + Phosphate [cytosol]
   Genes: WP_066414340.1

28. Iron  III  dicitrate transport via ABC system (FEDCabc)
   ATP [cytosol] + H2O [cytosol] + 2 Citrate [extracellular space] + Fe3+ [extracellular space] → ADP [cytosol] + 2 Citrate [cytosol] + Fe3+ [cytosol] + H+ [cytosol] + Phosphate [cytosol]
   Genes: WP_066420622.1 and WP_066420623.1 and WP_066420624.1

29. D-fructose transport via PEP:Pyr PTS (FRUpts)
   Phosphoenolpyruvate [cytosol] + D-Fructose [extracellular space] → D-Fructose 1-phosphate [cytosol] + Pyruvate [cytosol]
   Genes: WP_066415823.1 or (WP_066415823.1 and WP_066416399.1 and WP_066416400.1)

30. Fumarate reversible transport via symport (FUMt2r)
   Fumarate [extracellular space] + H+ [extracellular space] ⇌ Fumarate [cytosol] + H+ [cytosol]
   Genes: WP_066420412.1

31. D gluconate transport via proton symport (GLCNt2ir)
   H+ [extracellular space] + D Gluconate [extracellular space] → H+ [cytosol] + D Gluconate [cytosol]

32. D-glucose transport via PEP:Pyr PTS (GLCpts)
   Phosphoenolpyruvate [cytosol] + D-Glucose [extracellular space] → D-Glucose 6-phosphate [cytosol] + Pyruvate [cytosol]
   Genes: WP_066416399.1 and WP_066416400.1 and WP_084380423.1

33. D-glucuronate transport via proton symport, reversible (GLCURt2r)
   D-Glucuronate [extracellular space] + H+ [extracellular space] ⇌ D-Glucuronate [cytosol] + H+ [cytosol]
   Genes: WP_066420886.1

34. L-glutamine transport via ABC system (GLNabc), EC 3.6.3.21
   ATP [cytosol] + H2O [cytosol] + L-Glutamine [extracellular space] → ADP [cytosol] + L-Glutamine [cytosol] + H+ [cytosol] + Phosphate [cytosol]
   Genes: WP_066411969.1 and WP_066411970.1 and WP_066411972.1

35. L-glutamate transport via ABC system (GLUabc), EC 3.6.3.21
   ATP [cytosol] + H2O [cytosol] + L-Glutamate [extracellular space] → ADP [cytosol] + L-Glutamate [cytosol] + H+ [cytosol] + Phosphate [cytosol]
   Genes: WP_066421993.1 and WP_084380779.1

36. L glutamate transport via proton symport  reversible (GLUt2r)
   L-Glutamate [extracellular space] + H+ [extracellular space] ⇌ L-Glutamate [cytosol] + H+ [cytosol]
   Genes: WP_066420412.1 or WP_066420659.1

37. Glucan transport via ATP transporter (GLUCAN2abc)
   ATP [cytosol] + H2O [cytosol] + Beta-1,3/1,4-glucan (Barley, n=6, Glc beta1->3,4 Glc) [extracellular space] → ADP [cytosol] + H+ [cytosol] + Phosphate [cytosol] + Beta-1,3/1,4-glucan (Barley, n=6, Glc beta1->3,4 Glc) [cytosol]

38. Glucan transport via ATP transporter (GLUCANabc)
   ATP [cytosol] + H2O [cytosol] + Beta-1,3/1,4-glucan (Barley, n=4, Glc beta1->3,4 Glc) [extracellular space] → ADP [cytosol] + H+ [cytosol] + Phosphate [cytosol] + Beta-1,3/1,4-glucan (Barley, n=4, Glc beta1->3,4 Glc) [cytosol]

39. Na+/glutamate symport (GLUt4)
   L-Glutamate [extracellular space] + Sodium [extracellular space] → L-Glutamate [cytosol] + Sodium [cytosol]
   Genes: WP_066410889.1 or WP_066420412.1 or WP_066420659.1

40. Glycine betaine transport via ABC system (GLYBabc)
   ATP [cytosol] + H2O [cytosol] + Glycine betaine [extracellular space] → ADP [cytosol] + Glycine betaine [cytosol] + H+ [cytosol] + Phosphate [cytosol]
   Genes: WP_066412548.1 and WP_066418817.1 and WP_066418819.1

41. Glycine betaine transport via proton symport, reversible (GLYBt2r)
   Glycine betaine [extracellular space] + H+ [extracellular space] ⇌ Glycine betaine [cytosol] + H+ [cytosol]
   Genes: WP_066411989.1 or WP_066416038.1

42. Sn-Glycerol 3-phosphate transport via ABC system (GLYC3Pabc), EC 3.6.3.20
   ATP [cytosol] + H2O [cytosol] + Glycerol 3-phosphate [extracellular space] → ADP [cytosol] + Glycerol 3-phosphate [cytosol] + H+ [cytosol] + Phosphate [cytosol]
   Genes: (WP_066416134.1 and WP_066416137.1 and WP_066417564.1) or (WP_066414220.1 and WP_066416138.1 and WP_066418153.1 and WP_084380723.1) or (WP_066417148.1 and WP_066420092.1 and WP_066420094.1 and WP_066420096.1)

43. Hexadecanoate transport via proton symport (HDCAt2pp)
   H+ [periplasm] + Hexadecanoate (n-C16:0) [periplasm] → H+ [cytosol] + Hexadecanoate (n-C16:0) [cytosol]
   Genes: WP_066421649.1

44. Hexanesulfonate transport via ABC system (HEXSabc)
   ATP [cytosol] + H2O [cytosol] + Hexanesulfonate [extracellular space] → ADP [cytosol] + H+ [cytosol] + Phosphate [cytosol] + Hexanesulfonate [cytosol]
   Genes: WP_066420718.1 and WP_066420719.1 and WP_066420720.1

45. L histidine reversible transport via proton symport (HISt2r)
   H+ [extracellular space] + L-Histidine [extracellular space] ⇌ H+ [cytosol] + L-Histidine [cytosol]
   Genes: WP_084380208.1

46. Hydroquinone transport inout via proton symport (HQNt6)
   H+ [extracellular space] + Hydroquinone [extracellular space] ⇌ H+ [cytosol] + Hydroquinone [cytosol]

47. L isoleucine reversible transport via proton symport (ILEt2r)
   H+ [extracellular space] + L-Isoleucine [extracellular space] ⇌ H+ [cytosol] + L-Isoleucine [cytosol]
   Genes: WP_066413131.1 or WP_066414583.1

48. Isethionate transport via ABC system (ISTNTabc)
   ATP [cytosol] + H2O [cytosol] + Isethionate [extracellular space] → ADP [cytosol] + H+ [cytosol] + Phosphate [cytosol] + Isethionate [cytosol]
   Genes: WP_066420718.1 and WP_066420719.1 and WP_066420720.1

49. Potassium transport via uniport (facilitated diffusion) (Kt1)
   Potassium [extracellular space] → Potassium [cytosol]
   Genes: WP_066420828.1

50. Lactose transport via PEP:Pyr PTS (LACpts)
   Phosphoenolpyruvate [cytosol] + Lactose [extracellular space] → Pyruvate [cytosol] + Lactose-6-phosphate [cytosol]

51. Cysteate transport via ABC system (LCYSTabc)
   ATP [cytosol] + H2O [cytosol] + L-Cysteate [extracellular space] → ADP [cytosol] + H+ [cytosol] + Phosphate [cytosol] + L-Cysteate [cytosol]
   Genes: WP_066420718.1 and WP_066420719.1 and WP_066420720.1

52. L leucine reversible transport via proton symport (LEUt2r)
   H+ [extracellular space] + L-Leucine [extracellular space] ⇌ H+ [cytosol] + L-Leucine [cytosol]
   Genes: WP_066413131.1 or WP_066414583.1

53. Laminoribiose transport via ABC-transporter (LMN2abc)
   ATP [cytosol] + H2O [cytosol] + Laminaribiose [extracellular space] → ADP [cytosol] + H+ [cytosol] + Phosphate [cytosol] + Laminaribiose [cytosol]

54. L lysine transport out via proton antiport reversible (LYSt3r)
   L-Lysine [cytosol] + H+ [extracellular space] → H+ [cytosol] + L-Lysine [extracellular space]
   Genes: WP_066413527.1 or WP_066418188.1

55. D malate transport in via proton symport (MAL_Dt2)
   H+ [extracellular space] + D-Malate [extracellular space] → H+ [cytosol] + D-Malate [cytosol]

56. Malate HNa lactate antiporter (MALt10)
   L-Lactate [cytosol] + Sodium [cytosol] + 2 H+ [extracellular space] + L-Malate [extracellular space] → 2 H+ [cytosol] + L-Malate [cytosol] + L-Lactate [extracellular space] + Sodium [extracellular space]
   Genes: WP_084380514.1

57. L malate reversible transport via proton symport (MALt2r)
   H+ [extracellular space] + L-Malate [extracellular space] ⇌ H+ [cytosol] + L-Malate [cytosol]
   Genes: WP_066420412.1

58. Maltose transport via ABC system (MALTabc), EC 3.6.3.19
   ATP [cytosol] + H2O [cytosol] + Maltose [extracellular space] → ADP [cytosol] + H+ [cytosol] + Maltose [cytosol] + Phosphate [cytosol]
   Genes: WP_066417148.1 and WP_066420092.1 and WP_066420094.1 and WP_066420096.1

59. MALTHPabc
   ATP [cytosol] + H2O [cytosol] + Maltoheptaose [extracellular space] → ADP [cytosol] + H+ [cytosol] + Maltoheptaose [cytosol] + Phosphate [cytosol]

60. L-methionine transport via ABC system (METabc)
   ATP [cytosol] + H2O [cytosol] + L-Methionine [extracellular space] → ADP [cytosol] + H+ [cytosol] + L-Methionine [cytosol] + Phosphate [cytosol]
   Genes: (WP_066419553.1 and WP_066419556.1 and WP_066419558.1) or (WP_066420822.1 and WP_066420878.1 and WP_066420880.1)

61. L methionine S oxide transport via ABC system (METSabc)
   ATP [cytosol] + H2O [cytosol] + L Methionine S oxide [extracellular space] → ADP [cytosol] + H+ [cytosol] + Phosphate [cytosol] + L Methionine S oxide [cytosol]
   Genes: WP_066419553.1 and WP_066419556.1 and WP_066419558.1

62. L methionine R oxide transport via ABC system (METSRabc)
   ATP [cytosol] + H2O [cytosol] + L methionine R oxide [extracellular space] → ADP [cytosol] + H+ [cytosol] + Phosphate [cytosol] + L methionine R oxide [cytosol]
   Genes: WP_066419553.1 and WP_066419556.1 and WP_066419558.1

63. Magnesium transport in/out via permease (no H+) (MGt5)
   Magnesium [extracellular space] → Magnesium [cytosol]
   Genes: WP_066419467.1

64. Manganese transport via ABC system (MNabc), EC 3.6.3.35
   ATP [cytosol] + H2O [cytosol] + Mn2+ [extracellular space] → ADP [cytosol] + H+ [cytosol] + Mn2+ [cytosol] + Phosphate [cytosol]
   Genes: WP_066415579.1 or (WP_066421025.1 and WP_066421027.1) or (WP_066415585.1 and WP_066415587.1 and WP_066415590.1 and WP_066415628.1)

65. Mannitol transport via PEP:Pyr PTS (MNLpts)
   Phosphoenolpyruvate [cytosol] + D-Mannitol [extracellular space] → D-Mannitol 1-phosphate [cytosol] + Pyruvate [cytosol]

66. Methanesulfonate transport via ABC system (MSO3abc)
   ATP [cytosol] + H2O [cytosol] + Methanesulfonate [extracellular space] → ADP [cytosol] + H+ [cytosol] + Methanesulfonate [cytosol] + Phosphate [cytosol]
   Genes: WP_066420718.1 and WP_066420719.1 and WP_066420720.1

67. Sodium proton antiporter (H:NA is 2) (NAt3_2)
   Sodium [cytosol] + 2 H+ [extracellular space] → 2 H+ [cytosol] + Sodium [extracellular space]
   Genes: WP_066418961.1

68. Ammonia ireversible transport (periplasm) (NH4tpp_1)
   H+ [periplasm] + Ammonium [periplasm] → H+ [cytosol] + Ammonium [cytosol]
   Genes: WP_066420105.1

69. Nickel transport via ABC system (NIabc), EC 3.6.3.24
   ATP [cytosol] + H2O [cytosol] + Nickel [extracellular space] → ADP [cytosol] + H+ [cytosol] + Nickel [cytosol] + Phosphate [cytosol]

70. O-antigen unit (O5) translocase (OAO5t3pp)
   H+ [periplasm] + Undecaprenyl diphosphate galactose-rhamnose-mannose-abequose-acetyl [cytosol] → H+ [cytosol] + Undecaprenyl diphosphate galactose-rhamnose-mannose-abequose-acetyl [periplasm]

71. O-antigen unit (O5) translocase (OAO5t3ex)
   Undecaprenyl diphosphate galactose-rhamnose-mannose-abequose-acetyl [periplasm] → Undecaprenyl diphosphate galactose-rhamnose-mannose-abequose-acetyl [extracellular space]

72. L phenylalanine reversible transport via proton symport (PHEt2r)
   H+ [extracellular space] + L-Phenylalanine [extracellular space] ⇌ H+ [cytosol] + L-Phenylalanine [cytosol]
   Genes: WP_084380208.1

73. Phosphate transport via ABC system (PIabc), EC 3.6.3.27
   ATP [cytosol] + H2O [cytosol] + Phosphate [extracellular space] → ADP [cytosol] + H+ [cytosol] + 2 Phosphate [cytosol]
   Genes: WP_066418796.1 or (WP_066419263.1 and WP_066419265.1 and WP_066419266.1 and WP_066419267.1)

74. Phosphate transport in/out via three Na+ symporter (PIt7)
   3 Sodium [extracellular space] + Phosphate [extracellular space] → 3 Sodium [cytosol] + Phosphate [cytosol]
   Genes: WP_066418644.1 or WP_066421035.1

75. L-proline transport via ABC system (PROabc)
   ATP [cytosol] + H2O [cytosol] + L-Proline [extracellular space] → ADP [cytosol] + H+ [cytosol] + Phosphate [cytosol] + L-Proline [cytosol]
   Genes: WP_066412548.1 and WP_066418817.1 and WP_066418819.1

76. Raffinose transport in via proton symport (RAFFINt2)
   H+ [extracellular space] + Raffinose [extracellular space] → H+ [cytosol] + Raffinose [cytosol]

77. Riboflavin transport in via proton symport (RIBFLVt2)
   H+ [extracellular space] + Riboflavin [extracellular space] → H+ [cytosol] + Riboflavin [cytosol]
   Genes: WP_066418552.1

78. L serine reversible transport via proton symport (SERt2r)
   H+ [extracellular space] + L-Serine [extracellular space] ⇌ H+ [cytosol] + L-Serine [cytosol]
   Genes: WP_084380208.1

79. Sulfate transport in via proton symport (SO4t2)
   H+ [extracellular space] + Sulfate [extracellular space] → H+ [cytosol] + Sulfate [cytosol]
   Genes: WP_066417011.1 or WP_066418391.1 or WP_066419257.1

80. Spermidine transport via ABC system (SPMDabc), EC 3.6.3.31
   ATP [cytosol] + H2O [cytosol] + Spermidine [extracellular space] → ADP [cytosol] + H+ [cytosol] + Phosphate [cytosol] + Spermidine [cytosol]
   Genes: WP_066412116.1 and WP_066412121.1 and WP_066412124.1 and WP_066412127.1

81. Sulfur diffusion (St)
   Sulfur [extracellular space] ⇌ Sulfur [cytosol]
   Genes: none (spontaneous)

82. Sucrose transport via PEP:Pyr PTS (SUCpts)
   Phosphoenolpyruvate [cytosol] + Sucrose [extracellular space] → Pyruvate [cytosol] + Sucrose 6-phosphate [cytosol]
   Genes: WP_066418750.1 or (WP_066416399.1 and WP_066416400.1 and WP_066418750.1)

83. Sulfoacetate transport via ABC system (SULAabc)
   ATP [cytosol] + H2O [cytosol] + Sulfoacetate [extracellular space] → ADP [cytosol] + H+ [cytosol] + Phosphate [cytosol] + Sulfoacetate [cytosol]
   Genes: WP_066420718.1 and WP_066420719.1 and WP_066420720.1

84. Tartrate/succinate antiporter (TARTRt7)
   Succinate [cytosol] + L-tartrate [extracellular space] ⇌ L-tartrate [cytosol] + Succinate [extracellular space]

85. Taurine transport via ABC system (TAURabc), EC 3.6.3.36
   ATP [cytosol] + H2O [cytosol] + Taurine [extracellular space] → ADP [cytosol] + H+ [cytosol] + Phosphate [cytosol] + Taurine [cytosol]
   Genes: WP_066420718.1 and WP_066420719.1 and WP_066420720.1

86. Thymidine transport in via proton symport (THMDt2)
   H+ [extracellular space] + Thymidine [extracellular space] → H+ [cytosol] + Thymidine [cytosol]
   Genes: WP_066421245.1

87. L threonine reversible transport via proton symport (THRt2r)
   H+ [extracellular space] + L-Threonine [extracellular space] ⇌ H+ [cytosol] + L-Threonine [cytosol]
   Genes: WP_066410930.1

88. Trehalose transport via PEP:Pyr PTS (TREpts), EC 2.7.1.69
   Phosphoenolpyruvate [cytosol] + Trehalose [extracellular space] → Pyruvate [cytosol] + Alpha,alpha'-Trehalose 6-phosphate [cytosol]
   Genes: WP_066413748.1 and WP_066416399.1 and WP_066416400.1

89. L tryptophan reversible transport via proton symport (TRPt2r)
   H+ [extracellular space] + L-Tryptophan [extracellular space] ⇌ H+ [cytosol] + L-Tryptophan [cytosol]
   Genes: WP_066421569.1 or WP_084380208.1

90. L tyrosine reversible transport via proton symport (TYRt2r)
   H+ [extracellular space] + L-Tyrosine [extracellular space] ⇌ H+ [cytosol] + L-Tyrosine [cytosol]
   Genes: WP_084380208.1

91. Uracil transport in via proton symport (URAt2)
   H+ [extracellular space] + Uracil [extracellular space] → H+ [cytosol] + Uracil [cytosol]
   Genes: WP_066420616.1

92. Urate permease (URATEt_1)
   H+ [extracellular space] + Urate [extracellular space] ⇌ H+ [cytosol] + Urate [cytosol]
   Genes: WP_066415002.1

93. L valine reversible transport via proton symport (VALt2r)
   H+ [extracellular space] + L-Valine [extracellular space] ⇌ H+ [cytosol] + L-Valine [cytosol]
   Genes: WP_066413131.1 or WP_066414583.1

94. Xanthine transport in via proton symport (XANt2)
   H+ [extracellular space] + Xanthine [extracellular space] → H+ [cytosol] + Xanthine [cytosol]
   Genes: WP_066415002.1

95. Xylotriose ABC transport (XYL3abc)
   ATP [cytosol] + H2O [cytosol] + Xylotriose [extracellular space] → ADP [cytosol] + H+ [cytosol] + Phosphate [cytosol] + Xylotriose [cytosol]

96. D-xylose transport via ABC system (XYLabc)
   ATP [cytosol] + H2O [cytosol] + D-Xylose [extracellular space] → ADP [cytosol] + H+ [cytosol] + Phosphate [cytosol] + D-Xylose [cytosol]
   Genes: WP_066420591.1 and WP_066420597.1 and WP_066420598.1

97. Xylobiose ABC transport (XYLBabc)
   ATP [cytosol] + H2O [cytosol] + Xylobiose [extracellular space] → ADP [cytosol] + H+ [cytosol] + Phosphate [cytosol] + Xylobiose [cytosol]

98. Zinc transport via ABC system (ZNabc), EC 3.6.3.5
   ATP [cytosol] + H2O [cytosol] + Zinc [extracellular space] → ADP [cytosol] + H+ [cytosol] + Phosphate [cytosol] + Zinc [cytosol]
   Genes: WP_066415579.1 or (WP_066421025.1 and WP_066421027.1)

99. Nitrate transport in via proton symport (NO3t3)
   Nitrate [cytosol] + H+ [extracellular space] → H+ [cytosol] + Nitrate [extracellular space]

100. Nitrate transport in via nitrite antiport (NO3t7)
   Nitrite [cytosol] + Nitrate [extracellular space] → Nitrate [cytosol] + Nitrite [extracellular space]
   Genes: WP_066420490.1